Organism: Aspergillus fumigatiaffinis. Proteins placed by automatic annotation (unreviewed entries).

Other members. Genes: CNMCM6805_003571 (A0A8H4H9M8), CNMCM6805_003572 (A0A8H4MFE5)

Pathway: biotin biosynthesis (cofactor biosynthesis) in Aspergillus fumigatiaffinis.
